A KEGG organism pathway
Organism: Saccharomonospora xinjiangensis (Prokaryotes > Bacteria > Actinomycetota > Saccharomonospora)
The steps and any description are KEGG's general ones. This genome's genes are matched to them by orthology.

[Genes]
- nedA1 (EYD13_14690): Sialidase precursor [K01186; EC 3.2.1.18]
- nedA2 (EYD13_19425): Sialidase precursor [K01186; EC 3.2.1.18]
- nedA3 (EYD13_19430): Sialidase precursor [K01186; EC 3.2.1.18]
- EYD13_18130: Beta-N-acetylhexosaminidase [K12373; EC 3.2.1.52]

The pathway described above: Other glycan degradation - Saccharomonospora xinjiangensis
KEGG pathway sacc00511
Class: Metabolism > Glycan biosynthesis and metabolism
